Phenylacetate degradation in Maritimibacter alkaliphilus HTCC2654

Class: Aromatic compound metabolism. Proteins placed by automatic annotation (unreviewed entries).

Member: phenylacetate--CoA ligase (EC 6.2.1.30). Genes: RB2654_06369 (A3VFT6)
  2-phenylacetate + ATP + CoA = phenylacetyl-CoA + AMP + diphosphate [RHEA:20956]
